A KEGG organism pathway
Organism: Rasiella rasia (Prokaryotes > Bacteria > Bacteroidota > Rasiella)
Derived from the reference map by orthology, which does not show that the pathway is active here.
Only part of this genome's gene assignments is listed here.

Reactions:
Succinate + Quinone => Fumarate + Hydroquinone. Quinone + Succinate <=> Hydroquinone + Fumarate (R02164, EC 1.3.5.1). Catalysed by succinate dehydrogenase flavoprotein subunit: G5B37_08510; succinate dehydrogenase iron-sulfur subunit: G5B37_08505; succinate dehydrogenase cytochrome b subunit: G5B37_08515.

Other genes on the map:
ppk1 (G5B37_02755): polyphosphate kinase [K00937; EC 2.7.4.1]
ppk1 (G5B37_11905): polyphosphate kinase [K00937; EC 2.7.4.1]
atpB (G5B37_10320): F-type H+-transporting ATPase subunit a [K02108]
atpE (G5B37_10325): F-type H+-transporting ATPase subunit c [K02110]
atpH (G5B37_10335): F-type H+-transporting ATPase subunit delta [K02113]
atpG (G5B37_10345): F-type H+-transporting ATPase subunit gamma [K02115]
cyoE (G5B37_11435): heme o synthase [K02257; EC 2.5.1.141]
ccoN (G5B37_09165): cytochrome c oxidase cbb3-type subunit I/II [K15862; EC 7.1.1.9]

Name of this pathway: Oxidative phosphorylation - Rasiella rasia
KEGG pathway mgel00190
Class: Metabolism > Energy metabolism

Modules complete in this genome:
Cytochrome c oxidase, cbb3-type (M00156)
F-type ATPase, prokaryotes and chloroplasts (M00157)
